Organism: Mycena chlorophos. Proteins placed by automatic annotation (unreviewed entries).

Other members. Genes: HMN09_01170400 (A0A8H6S6G0), HMN09_00869200 (A0A8H6W4B5)

Pathway: oxidative phosphorylation (energy metabolism) in Mycena chlorophos.
